L-valine biosynthesis in Jiella endophytica

Class: Amino-acid biosynthesis. Proteins placed by automatic annotation (unreviewed entries).

Sub-pathway: L-valine from pyruvate
Step 1 of 4: acetolactate synthase (EC 2.2.1.6). Genes: ilvN (E3C22_10125, A0A4Y8RK44), E3C22_10130 (A0A4Y8RMJ9)
  2 pyruvate + H(+) = (2S)-2-acetolactate + CO2 [RHEA:25249]
Step 2 of 4: ketol-acid reductoisomerase (NADP(+)) (EC 1.1.1.86); ketol-acid reductoisomerase [NAD(P)(+)] (EC 1.1.1.383). Genes: ilvC (E3C22_14265, A0A4Y8RJX9)
  (2R)-2,3-dihydroxy-3-methylbutanoate + NADP(+) = (2S)-2-acetolactate + NADPH + H(+) [RHEA:22068]
  (2R,3R)-2,3-dihydroxy-3-methylpentanoate + NADP(+) = (S)-2-ethyl-2-hydroxy-3-oxobutanoate + NADPH + H(+) [RHEA:13493]
Step 3 of 4: dihydroxy-acid dehydratase (EC 4.2.1.9). Genes: ilvD (E3C22_18710, A0A4Y8RDP6)
  (2R)-2,3-dihydroxy-3-methylbutanoate = 3-methyl-2-oxobutanoate + H2O [RHEA:24809]
  (2R,3R)-2,3-dihydroxy-3-methylpentanoate = (S)-3-methyl-2-oxopentanoate + H2O [RHEA:27694]
Step 4 of 4: branched-chain-amino-acid transaminase (EC 2.6.1.42). Genes: ilvE (E3C22_05880, A0A4Y8RPC6)
  L-leucine + 2-oxoglutarate = 4-methyl-2-oxopentanoate + L-glutamate [RHEA:18321]
  L-isoleucine + 2-oxoglutarate = (S)-3-methyl-2-oxopentanoate + L-glutamate [RHEA:24801]
  L-valine + 2-oxoglutarate = 3-methyl-2-oxobutanoate + L-glutamate [RHEA:24813]
